Pathway: Alanine, aspartate and glutamate metabolism - Leptospira santarosai
KEGG pathway lst00250
Organism: Leptospira santarosai (Prokaryotes > Bacteria > Spirochaetota > Leptospira)
Projected from a reference pathway through KEGG orthologs, so not all of it need apply to this organism.
Class: Metabolism > Amino acid metabolism

Reactions
* Succinate semialdehyde => Succinate. Succinate semialdehyde + NAD+ + H2O <=> Succinate + NADH + H+ (R00713, EC 1.2.1.16). Catalysed by succinate-semialdehyde dehydrogenase / glutarate-semialdehyde dehydrogenase: LSS_20316.
* Succinate semialdehyde => Succinate. Succinate semialdehyde + NADP+ + H2O <=> Succinate + NADPH + H+ (R00714, EC 1.2.1.16, 1.2.1.79). Catalysed by succinate-semialdehyde dehydrogenase / glutarate-semialdehyde dehydrogenase: LSS_20316.
* L-Glutamate <=> Ammonia + 2-Oxoglutarate. L-Glutamate + NADP+ + H2O <=> 2-Oxoglutarate + Ammonia + NADPH + H+ (R00248, EC 1.4.1.13). Catalysed by glutamate synthase (NADPH) large chain: LSS_15966.
* L-Glutamine + 2-Oxoglutarate => L-Glutamate. 2 L-Glutamate + NADP+ <=> L-Glutamine + 2-Oxoglutarate + NADPH + H+ (R00114, EC 1.4.1.13). Catalysed by glutamate synthase (NADPH) large chain: LSS_15966.
* L-Glutamate => L-Glutamine. ATP + L-Glutamate + Ammonia <=> ADP + Orthophosphate + L-Glutamine (R00253, EC 6.3.1.2). Catalysed by glutamine synthetase: glnA (LSS_01402).
* L-Glutamine => Ammonia + L-Glutamate. L-Glutamine + H2O <=> L-Glutamate + Ammonia (R00256, EC 3.5.1.2, 6.3.5.5). Catalysed by carbamoyl-phosphate synthase large subunit: carB (LSS_02292); carbamoyl-phosphate synthase small subunit: LSS_03074; phosphoribosylformylglycinamidine synthase subunit PurQ / glutaminase: LSS_18588.
* L-Glutamine => Carbamoyl phosphate. 2 ATP + L-Glutamine + HCO3- + H2O <=> 2 ADP + Orthophosphate + L-Glutamate + Carbamoyl phosphate (R00575, EC 6.3.5.5). Catalysed by carbamoyl-phosphate synthase large subunit: carB; carbamoyl-phosphate synthase small subunit: LSS_03074.
* 2-Oxoglutaramate => 2-Oxoglutarate. 2-Oxoglutaramate + H2O <=> 2-Oxoglutarate + Ammonia (R00269, EC 3.5.1.3). Catalysed by omega-amidase: LSS_04631.
* L-Glutamine => D-Glucosamine 6-phosphate. L-Glutamine + D-Fructose 6-phosphate <=> L-Glutamate + D-Glucosamine 6-phosphate (R00768, EC 2.6.1.16). Catalysed by glutamine---fructose-6-phosphate transaminase (isomerizing): LSS_01174.
* L-Glutamine => 5-Phosphoribosylamine. 5-Phosphoribosylamine + Diphosphate + L-Glutamate <=> L-Glutamine + 5-Phospho-alpha-D-ribose 1-diphosphate + H2O (R01072, EC 2.4.2.14). Catalysed by amidophosphoribosyltransferase: LSS_04841.
* 2-Oxosuccinamate => Oxaloacetate. 2-Oxosuccinamate + H2O <=> Oxaloacetate + Ammonia (R00348, EC 3.5.1.3). Catalysed by omega-amidase: LSS_04631.
* L-Aspartate <=> Oxaloacetate. L-Aspartate + 2-Oxoglutarate <=> Oxaloacetate + L-Glutamate (R00355, EC 2.6.1.1). Catalysed by aspartate aminotransferase: LSS_09439.
* L-Aspartate => Oxaloacetate. L-Aspartate + H2O + Oxygen <=> Oxaloacetate + Ammonia + Hydrogen peroxide (R00357, EC 1.4.3.16). Catalysed by L-aspartate oxidase: LSS_02414.
* L-Aspartate => N6-(1,2-Dicarboxyethyl)-AMP. GTP + IMP + L-Aspartate <=> GDP + Orthophosphate + N6-(1,2-Dicarboxyethyl)-AMP (R01135, EC 6.3.4.4). Catalysed by adenylosuccinate synthase: LSS_01054.
* N6-(1,2-Dicarboxyethyl)-AMP => Fumarate. N6-(1,2-Dicarboxyethyl)-AMP <=> Fumarate + AMP (R01083, EC 4.3.2.2). Catalysed by adenylosuccinate lyase: LSS_17180.
* L-Aspartate => N-Carbamoyl-L-aspartate. Carbamoyl phosphate + L-Aspartate <=> Orthophosphate + N-Carbamoyl-L-aspartate (R01397, EC 2.1.3.2). Catalysed by aspartate carbamoyltransferase catalytic subunit: LSS_16036.
* L-Aspartate => N-(L-Arginino)succinate. ATP + L-Citrulline + L-Aspartate <=> AMP + Diphosphate + N-(L-Arginino)succinate (R01954, EC 6.3.4.5). Catalysed by argininosuccinate synthase: LSS_06270.
* N-(L-Arginino)succinate => Fumarate. N-(L-Arginino)succinate <=> Fumarate + L-Arginine (R01086, EC 4.3.2.1). Catalysed by argininosuccinate lyase: LSS_09169.

Compounds on the reference map, across all species
Ammonia; Pyruvate; L-Glutamate; 2-Oxoglutarate; Oxaloacetate; L-Alanine; Succinate; L-Aspartate; L-Glutamine; Fumarate; L-Asparagine; Citrate; Carbamoyl phosphate; Succinate semialdehyde; 4-Aminobutanoate; D-Glucosamine 6-phosphate; D-Aspartate; N-Carbamoyl-L-aspartate; 2-Oxoglutaramate; N-Acetyl-L-aspartate; 2-Oxosuccinamate; 5-Phosphoribosylamine; N-(L-Arginino)succinate; N6-(1,2-Dicarboxyethyl)-AMP; (S)-1-Pyrroline-5-carboxylate; N-Acetylaspartylglutamate; beta-Citryl-L-glutamate; N-Acetylaspartylglutamylglutamate

Related pathways
* Glycolysis / Gluconeogenesis; Citrate cycle (TCA cycle); Arginine biosynthesis; Purine metabolism; Pyrimidine metabolism; Glycine, serine and threonine metabolism; Monobactam biosynthesis; Lysine biosynthesis; Arginine and proline metabolism; Histidine metabolism; beta-Alanine metabolism; Cyanoamino acid metabolism; D-Amino acid metabolism; Glutathione metabolism; Amino sugar and nucleotide sugar metabolism; Pyruvate metabolism; Glyoxylate and dicarboxylate metabolism; Butanoate metabolism; C5-Branched dibasic acid metabolism; Nicotinate and nicotinamide metabolism; Pantothenate and CoA biosynthesis; Porphyrin metabolism; Nitrogen metabolism
